AGORA2 Bacteroides uniformis ERR1022363: Lysine metabolism
Organism: Bacteroides uniformis ERR1022363
5 reactions and 4 genes.

- LL-2,6-Diaminoheptanedioate + 2-Oxoglutarate <=> L-glutamate + H2O + H+ + 2,3,4,5-Tetrahydrodipicolinate in the cytosol. L,L-diaminopimelate aminotransferase (EC 2.6.1.83), encoded by ERR1022363.contigs.RAST.CDS.2849.
- LL-2,6-Diaminoheptanedioate <=> meso-2,6-Diaminoheptanedioate in the cytosol. diaminopimelate epimerase (EC 5.1.1.7), encoded by ERR1022363.contigs.RAST.CDS.2850.
- meso-2,6-Diaminoheptanedioate + H+ => CO2 + L-lysine in the cytosol. diaminopimelate decarboxylase (EC 4.1.1.20), encoded by ERR1022363.contigs.RAST.CDS.485.
- L-lysine <=> (3S)-3,6-Diaminohexanoate in the cytosol. Lysine 2,3-aminomutase (EC 5.4.3.2), encoded by ERR1022363.contigs.RAST.CDS.1232.
- L-2-Amino-6-oxopimelate => H2O + H+ + 2,3,4,5-Tetrahydrodipicolinate in the cytosol. L-2-Amino-6-oxopimelate conversion to 2,3,4,5-Tetrahydrodipicolinate (spontaneous), no gene assigned.